A KEGG organism pathway
Organism: Lagopus muta (rock ptarmigan) (Eukaryotes > Animals > Birds > Galliformes)
The steps and any description are KEGG's general ones. This genome's genes are matched to them by orthology.

Interactions and regulation (reference wiring, genes placed by orthology):
* ZNF76/ZNF143 is linked to THAP11 (relation type not given).
* MMAB activates Cob(II)alamin by binding.
* Cobamide coenzyme activates MMUT.
* Cobamide coenzyme binds MMAA.
* MMAA binds MMUT.
* CBLIF binds Cyanocobalamin/Methylcobalamin/Cobamide coenzyme.
* TCN2 binds Cyanocobalamin/Methylcobalamin/Cobamide coenzyme.
* TCN2 dissociates from Cyanocobalamin/Methylcobalamin/Cobamide coenzyme.
* Hydroxocobalamin/Cyanocobalamin/Methylcobalamin activates MMACHC by binding.
* Cob(II)alamin binds MMADHC.
* Cob(II)alamin activates MMADHC by binding.
* MMADHC changes state to Cob(II)alamin.
* [Methionine synthase]-cob(II)alamin activates MTRR by binding.

Genes:
* MTR (125689135): methionine synthase isoform X1 [K00548; EC 2.1.1.13]
* MTRR (125691018): methionine synthase reductase [K00597; EC 1.16.1.8]
* MMAB (125701540): corrinoid adenosyltransferase MMAB isoform X1 [K00798; EC 2.5.1.17]
* MMUT (125688823): methylmalonyl-CoA mutase, mitochondrial [K01847; EC 5.4.99.2]
* ABCD4 (125694608): lysosomal cobalamin transporter ABCD4 isoform X1 [K05678; EC 7.6.2.8]
* MMAA (125691952): GTPase [K07588; EC 3.6.5.-]
* PRDX1 (125693294): peroxiredoxin-1 [K13279; EC 1.11.1.24]
* CBLIF (125694633): gastric intrinsic factor [K14615]
* LMBRD1 (125689435): LMBR1 domain-containing protein 1 [K14617]
* MMACHC (125693291): cyanocobalamin reductase / alkylcobalamin dealkylase isoform X1 [K14618; EC 1.16.1.6, 2.5.1.151]
* TCN2 (125701803): transcobalamin-2 [K14619]
* ZNF76 (125684031): zinc finger protein 143/76 [K20828]
* ZNF143 (125694853): zinc finger protein 143/76 [K20828]
* THAP11 (125699116): THAP domain-containing protein 11 [K23211]
* MMADHC (125697211): cobalamin trafficking protein CblD [K26006]

Name of this pathway: Cobalamin transport and metabolism - Lagopus muta (rock ptarmigan)
KEGG pathway lmut04980
Class: Organismal Systems > Digestive system
